One subsystem of AGORA2 Massilibacterium senegalense DSM 100455, a genome-scale metabolic model of Massilibacterium senegalense DSM 100455, version 2.01: 87 reactions and 108 genes.
Reactions are grouped by the subsystem they have in other AGORA2 strains.

- ATP + H2O => ADP + H+ + phosphate in the cytoplasm. Demand for ATP, Cytosolic, no gene assigned.
- => DNA replication in the cytoplasm. DNA replication, encoded by (BN1372_RS10245 and (BN1372_RS07790 or BN1372_RS01305) and BN1372_RS05480 and BN1372_RS13875 and BN1372_RS08065 and BN1372_RS08070 and BN1372_RS13905 and BN1372_RS14100 and BN1372_RS09095 and BN1372_RS13785 and BN1372_RS10125 and BN1372_RS05280 and BN1372_RS14045 and BN1372_RS03190 and BN1372_RS05395 and BN1372_RS13880 and BN1372_RS13900) or BN1372_RS08875 or BN1372_RS05745 or BN1372_RS05740.
- => Protein biosynthesis in the cytoplasm. Protein biosynthesis, encoded by (BN1372_RS09510 and BN1372_RS00365 and BN1372_RS10425 and BN1372_RS05415 and BN1372_RS00430 and BN1372_RS09520 and BN1372_RS05695 and BN1372_RS00340 and BN1372_RS10100 and BN1372_RS00525 and BN1372_RS00380 and BN1372_RS10095 and BN1372_RS13790 and BN1372_RS05435 and BN1372_RS00575 and BN1372_RS00490 and BN1372_RS13865 and BN1372_RS13780 and BN1372_RS00300 and BN1372_RS00370 and BN1372_RS00520 and BN1372_RS00455 and BN1372_RS00335 and BN1372_RS09355 and BN1372_RS00425 and BN1372_RS00450 and BN1372_RS00400 and (BN1372_RS04525 or BN1372_RS00395) and BN1372_RS10420 and BN1372_RS12835 and BN1372_RS14135 and BN1372_RS05180 and BN1372_RS00485 and BN1372_RS00440 and BN1372_RS00390 and BN1372_RS08945 and BN1372_RS01705 and (BN1372_RS01020 or BN1372_RS01700) and BN1372_RS14360 and BN1372_RS00325 and BN1372_RS00295 and BN1372_RS05335 and BN1372_RS09700 and BN1372_RS09080 and BN1372_RS10050 and BN1372_RS00465 and BN1372_RS00405 and BN1372_RS00565 and BN1372_RS00345 and BN1372_RS04160 and BN1372_RS01695 and BN1372_RS09295 and BN1372_RS05800 and BN1372_RS00375 and BN1372_RS00420 and BN1372_RS00415 and BN1372_RS10695 and BN1372_RS09360 and BN1372_RS05005 and BN1372_RS12925 and BN1372_RS10055 and BN1372_RS00410 and BN1372_RS08685 and BN1372_RS05285 and BN1372_RS13760 and BN1372_RS10110 and BN1372_RS00385 and BN1372_RS00445 and BN1372_RS00435 and BN1372_RS13960 and BN1372_RS00460) or BN1372_RS00515 or BN1372_RS14205 or BN1372_RS00495 or BN1372_RS14295 or BN1372_RS00530.
- => RNA transcription in the cytoplasm. RNA transcription, encoded by BN1372_RS08870 and BN1372_RS05755 and BN1372_RS13715 and (BN1372_RS00500 or BN1372_RS00505) and BN1372_RS13720 and BN1372_RS13860 and BN1372_RS05385 and (BN1372_RS00500 or BN1372_RS00505) and BN1372_RS00330.
Boundary reactions, cytoplasm, leaves the system: 2-(Hydroxymethyl)phenol; 5-Methylthio-D-ribose; Hydroquinone; KDO(2)-lipid IV(A) with laurate.
Boundary reactions, cytoplasm, both ways: 4,5-dihydroxy-2,3-pentanedione; Produced biomass; Peptidoglycan polymer (n-1 subunits).
Boundary reactions, extracellular, both ways: 1,2-Diacyl-sn-glycerol (dioctadecanoyl, n-C18:0); Acetate; Acetaldehyde; Adenosylcobalamin; D-alanine; L-alanine; D-Arabinose; Arbutin; L-arginine; Arsenobetaine; L-aspartate; Biotin; calcium(2+); Cob(I)alamin; Cadmium; Chloride; Carbon dioxide; Co2+; Cu2+; laurate; Ethanol; Fe2+; Fe3+; Folate; D-Fructose; L-glutamate; Glycine; glycine betaine; Gly-Cys; Reduced glutathione; proton; Water; Hg2+; L-histidine; L-isoleucine; Indole; Chicory inulin; potassium; Maltose; D-Mannose; D-Methionine; L-methionine; L-methionine-R-sulfoxide; L-Methionine Sulfoxide; magnesium; Mn2+; Sodium; Ammonium; Nitrite; Nitrate; O2; Ornithine; oxalate(2-); Lead; L-phenylalanine; Protoheme; hydrogenphosphate; (R)-Pantothenate; Diphosphate; Phenylpropanoate; L-proline; Putrescine; Raffinose; Riboflavin; Salicin; Siroheme; sulfate; Spermidine; Succinate; Sucrose; Thiamin; L-tryptophan; uracil; L-valine; Xanthine; Zinc.

Genes: BN1372_RS10245, BN1372_RS07790, BN1372_RS01305, BN1372_RS05480, BN1372_RS13875, BN1372_RS08065, BN1372_RS08070, BN1372_RS13905, BN1372_RS14100, BN1372_RS09095, BN1372_RS13785, BN1372_RS10125, BN1372_RS05280, BN1372_RS14045, BN1372_RS03190, BN1372_RS05395, BN1372_RS13880, BN1372_RS13900, BN1372_RS08875, BN1372_RS05745, BN1372_RS05740, BN1372_RS09510, BN1372_RS00365, BN1372_RS10425, BN1372_RS05415, BN1372_RS00430, BN1372_RS09520, BN1372_RS05695, BN1372_RS00340, BN1372_RS10100, BN1372_RS00525, BN1372_RS00380, BN1372_RS10095, BN1372_RS13790, BN1372_RS05435, BN1372_RS00575, BN1372_RS00490, BN1372_RS13865, BN1372_RS13780, BN1372_RS00300, BN1372_RS00370, BN1372_RS00520, BN1372_RS00455, BN1372_RS00335, BN1372_RS09355, BN1372_RS00425, BN1372_RS00450, BN1372_RS00400, BN1372_RS04525, BN1372_RS00395, BN1372_RS10420, BN1372_RS12835, BN1372_RS14135, BN1372_RS05180, BN1372_RS00485, BN1372_RS00440, BN1372_RS00390, BN1372_RS08945, BN1372_RS01705, BN1372_RS01020, BN1372_RS01700, BN1372_RS14360, BN1372_RS00325, BN1372_RS00295, BN1372_RS05335, BN1372_RS09700, BN1372_RS09080, BN1372_RS10050, BN1372_RS00465, BN1372_RS00405, BN1372_RS00565, BN1372_RS00345, BN1372_RS04160, BN1372_RS01695, BN1372_RS09295, BN1372_RS05800, BN1372_RS00375, BN1372_RS00420, BN1372_RS00415, BN1372_RS10695, BN1372_RS09360, BN1372_RS05005, BN1372_RS12925, BN1372_RS10055, BN1372_RS00410, BN1372_RS08685, BN1372_RS05285, BN1372_RS13760, BN1372_RS10110, BN1372_RS00385, BN1372_RS00445, BN1372_RS00435, BN1372_RS13960, BN1372_RS00460, BN1372_RS00515, BN1372_RS14205, BN1372_RS00495, BN1372_RS14295, BN1372_RS00530, BN1372_RS08870, BN1372_RS05755, BN1372_RS13715, BN1372_RS00500, BN1372_RS00505, BN1372_RS13720, BN1372_RS13860, BN1372_RS05385, BN1372_RS00330

Subsystem: Exchange/demand reaction